# Nitrotoluene degradation - Salmonella bongori NCTC 12419
KEGG pathway sbg00633
Organism: Salmonella bongori NCTC 12419 (Prokaryotes > Bacteria > Enterobacteria > Salmonella)
Projected from a reference pathway through KEGG orthologs, so not all of it need apply to this organism.
Class: Metabolism > Xenobiotics biodegradation and metabolism

## Reactions
- Trinitrotoluene => 4-Hydroxylamino-2,6-dinitrotoluene. Trinitrotoluene + 2 NADPH + 2 H+ <=> 4-Hydroxylamino-2,6-dinitrotoluene + 2 NADP+ + H2O (R08014, EC 1.-.-.-). Catalysed by nitroreductase: nfsA (SBG_0769); nitroreductase / dihydropteridine reductase: nfnB (SBG_0486); N-ethylmaleimide reductase: nemA (SBG_1260).
- 2,4-Diamino-6-nitrotoluene <=> 2,4-Diamino-6-hydroxylaminotoluene (R08034, EC 1.12.99.6). Catalysed by hydrogenase large subunit: hyaB2 (SBG_1363), SBG_1647, hybC (SBG_2745); hydrogenase small subunit: hyaA2 (SBG_1364), hyaA (SBG_1646), hyb0 (SBG_2748).
- Trinitrotoluene => 4-Hydroxylamino-2,6-dinitrotoluene. Trinitrotoluene + 2 NADH + 2 H+ <=> 4-Hydroxylamino-2,6-dinitrotoluene + 2 NAD+ + H2O (R08017, EC 1.-.-.-). Catalysed by nitroreductase: nfsA; nitroreductase / dihydropteridine reductase: nfnB; N-ethylmaleimide reductase: nemA.
- Trinitrotoluene => 2-Hydroxylamino-4,6-dinitrotoluene. Trinitrotoluene + 2 NADH + 2 H+ <=> 2-Hydroxylamino-4,6-dinitrotoluene + 2 NAD+ + H2O (R08042, EC 1.-.-.-). Catalysed by nitroreductase: nfsA; nitroreductase / dihydropteridine reductase: nfnB; N-ethylmaleimide reductase: nemA.
